Organism: Mus musculus (translated from human by orthology)
Evidence: text mining, prediction, high-throughput screens or automatic expansion of pathway diagrams; not curated as such by hand

Text-mined or predicted regulation:
Prkca acts on [this gene product] [NetworKIN; PMID 17570479]
Ets1 (Protein C-ets-1) regulates transcription of [this gene product] [FANTOM4, PAZAR, DoRothEA confidence A; PMID 10918595]
Ets2 (Protein C-ets-2) regulates transcription of [this gene product] [FANTOM4, DoRothEA confidence D; PMID 10918595]
Transcription factors without a cited paper, each regulates transcription of [this gene product]: Ctcf, Stat1 [PAZAR, DoRothEA confidence D]; Znf263 [ENCODE-proximal, PAZAR, DoRothEA confidence D]

Target: Tceal1
Identifier: Q921P9
Protein name: Transcription elongation factor A protein-like 1